L-tryptophan biosynthesis in Nocardioides piscis

Class: Amino-acid biosynthesis. Proteins placed by automatic annotation (unreviewed entries).

Sub-pathway: L-tryptophan from chorismate
Step 2 of 5: anthranilate phosphoribosyltransferase (EC 2.4.2.18). Genes: trpD (G7071_17130, A0A6G7YJJ0)
  N-(5-phospho-beta-D-ribosyl)anthranilate + diphosphate = 5-phospho-alpha-D-ribose 1-diphosphate + anthranilate [RHEA:11768]
Step 4 of 5: indole-3-glycerol-phosphate synthase (EC 4.1.1.48). Genes: trpC (G7071_13400, A0A6G7YHJ6)
  1-(2-carboxyphenylamino)-1-deoxy-D-ribulose 5-phosphate + H(+) = (1S,2R)-1-C-(indol-3-yl)glycerol 3-phosphate + CO2 + H2O [RHEA:23476]
Step 5 of 5: tryptophan synthase (EC 4.2.1.20). Genes: trpB (G7071_13405, A0A6G7YHA3), trpA (G7071_13410, A0A6G7YHI1)
  (1S,2R)-1-C-(indol-3-yl)glycerol 3-phosphate + L-serine = D-glyceraldehyde 3-phosphate + L-tryptophan + H2O [RHEA:10532]
